Organism: Rattus norvegicus (translated from human by orthology)

Regulation collected from pathway and interaction resources:
1. Phosphorylation at Ser105 by Akt1 [PhosphoSite]

Target: Bex1
Identifier: Q3MKQ2
Protein name: Protein BEX1